Carbohydrate-active enzymes of one genome, by CAZy family (locus or protein name [GenBank protein]).
Glycoside Hydrolases (GH) in 23 proteins; GlycosylTransferases (GT) in 35 proteins; Carbohydrate Esterases (CE) in 4 proteins; Carbohydrate-Binding Modules (CBM) in 4 proteins

GH13 (4): J4865_07890 [QUB53518.1]; J4865_03655 [QUB54480.1]; J4865_03660 (PulA) [QUB54481.1]; J4865_03425 [QUB54439.1]
GH18+CE4+GT2 (1): J4865_12795 [QUB55043.1]
GH23 (1): J4865_03905 [QUB54525.1]
GH24 (6): J4865_11680 [QUB55347.1]; J4865_10850 [QUB55207.1]; J4865_08455 [QUB53621.1]; J4865_12175 [QUB54927.1]; J4865_06885 [QUB53338.1]; J4865_00040 [QUB52973.1]
GH25 (3): J4865_05890 [QUB53157.1]; J4865_09690 [QUB53848.1]; J4865_06540 [QUB53275.1]
GH29 (1): J4865_06425 [QUB53252.1]
GH32 (1): J4865_03700 [QUB54489.1]
GH57 (1): J4865_04485 [QUB54629.1]
GH73+CBM50 (1): J4865_12855 [QUB55054.1]
GH97 (1): J4865_03665 [QUB54482.1]
GH133 (1): J4865_04475 [QUB54627.1]
GHnc (1): J4865_08060 [QUB53548.1]
GT2 (15): J4865_07360 [QUB53428.1]; J4865_02485 [QUB54268.1]; J4865_05570 [QUB53097.1]; J4865_03215 [QUB54398.1]; J4865_04560 [QUB54642.1]; J4865_05995 [QUB53174.1]; J4865_05960 [QUB53169.1]; J4865_08870 [QUB53693.1]; J4865_07565 [QUB53463.1]; J4865_06065 (fragment) [QUB53188.1]; J4865_05575 [QUB54815.1]; J4865_02155 [QUB54212.1]; J4865_08805 [QUB53682.1]; J4865_05560 [QUB53095.1]; J4865_03095 [QUB54376.1]
GT3 (1): J4865_02780 [QUB54322.1]
GT4 (4): J4865_06000 [QUB53175.1]; J4865_03090 [QUB54375.1]; J4865_04480 [QUB54628.1]; J4865_06005 [QUB53176.1]
GT5 (1): J4865_12830 (fragment) [QUB55049.1]
GT11 (1): J4865_05965 [QUB53170.1]
GT19 (1): J4865_03930 (LpxB) [QUB54530.1]
GT28 (1): J4865_03345 (MurG) [QUB54424.1]
GT30 (1): J4865_10215 [QUB53940.1]
GT35 (1): J4865_02785 (GlgP) [QUB54323.1]
GT51 (3): J4865_05495 [QUB53082.1]; J4865_10665 (MtgA) [QUB55174.1]; J4865_12060 [QUB54911.1]
GT119 (2): J4865_04365 (RodA) [QUB54608.1]; J4865_03330 [QUB54421.1]
GT122 (1): J4865_05985 [QUB54820.1]
GTnc (2): J4865_06610 [QUB53289.1]; J4865_06605 [QUB53288.1]
CE4 (1): J4865_10685 [QUB55178.1]
CE6 (1): J4865_09695 [QUB53849.1]
CE11 (1): J4865_05510 [QUB53085.1]
CBM20+GH77 (1): J4865_03670 [QUB54483.1]
CBM50 (2): J4865_07140 [QUB53387.1]; J4865_03055 [QUB54368.1]

Together, these records describe Prevotella nigrescens F0103.